Clusters of the STRING functional association network
Organism: Bermanella marisrubri

Mixed, incl. Pilus organization, and Type II/IV secretion system protein: EAT13447.1 (COG5008 Tfp pilus assembly protein, ATPase PilU); EAT11507.1 (COG4969 Tfp pilus assembly protein, major pilin PilA); PilB (COG2804 Type II secretory pathway, ATPase PulE/Tfp pilus assembly path); EAT11509.1 (COG1459 Type II secretory pathway, component PulF); EAT11510.1 (Type 4 prepilin-like proteins leader peptide processing enzyme); EAT11134.1 (COG4968 Tfp pilus assembly protein PilE); EAT11135.1 (COG3419 Tfp pilus assembly protein, tip-associated adhesin PilY1); EAT11136.1 (Hypothetical protein); EAT11137.1 (COG4726 Tfp pilus assembly protein PilX); EAT11138.1 (Pilin like competence factor); PilV (COG4967 Tfp pilus assembly protein PilV); EAT11140.1 (Putative type-4 fimbrial pilin related signal peptide protein); EAT11141.1 (Putative type IV pilus biogenesis protein); EAT11439.1 (COG2804 Type II secretory pathway, ATPase PulE/Tfp pilus assembly path); PilW (COG3063 Tfp pilus assembly protein PilF); EAT13538.1 (Hypothetical protein); EAT13539.1 (Hypothetical protein); EAT13540.1 (COG0714 MoxR-like ATPases); EAT12930.1 (COG5008 Tfp pilus assembly protein, ATPase PilU); EAT12931.1 (COG2805 Tfp pilus assembly protein, pilus retraction ATPase PilT); EAT13100.1 (COG1652 Uncharacterized protein containing LysM domain); EAT12423.1 (Type 4 fimbrial biogenesis protein PilQ); EAT12424.1 (Type 4 fimbrial biogenesis protein PilP); PilO (Type 4 fimbrial biogenesis protein PilO); EAT12426.1 (Type 4 fimbrial biogenesis protein PilN); EAT12427.1 (COG4972 Tfp pilus assembly protein, ATPase PilM); EAT12490.1 (COG2804 Type II secretory pathway, ATPase PulE/Tfp pilus assembly path)
Mixed, incl. Pilus assembly, and Type II transport protein GspH: EAT13447.1 (COG5008 Tfp pilus assembly protein, ATPase PilU); EAT11134.1 (COG4968 Tfp pilus assembly protein PilE); EAT11135.1 (COG3419 Tfp pilus assembly protein, tip-associated adhesin PilY1); EAT11136.1 (Hypothetical protein); EAT11137.1 (COG4726 Tfp pilus assembly protein PilX); EAT11138.1 (Pilin like competence factor); PilV (COG4967 Tfp pilus assembly protein PilV); EAT11140.1 (Putative type-4 fimbrial pilin related signal peptide protein); EAT11141.1 (Putative type IV pilus biogenesis protein); PilW (COG3063 Tfp pilus assembly protein PilF); EAT13538.1 (Hypothetical protein); EAT13539.1 (Hypothetical protein); EAT13540.1 (COG0714 MoxR-like ATPases); EAT13100.1 (COG1652 Uncharacterized protein containing LysM domain); EAT12423.1 (Type 4 fimbrial biogenesis protein PilQ); EAT12424.1 (Type 4 fimbrial biogenesis protein PilP); PilO (Type 4 fimbrial biogenesis protein PilO); EAT12426.1 (Type 4 fimbrial biogenesis protein PilN); EAT12427.1 (COG4972 Tfp pilus assembly protein, ATPase PilM)
Mixed, incl. Pilus assembly, and NolW-like: EAT13447.1 (COG5008 Tfp pilus assembly protein, ATPase PilU); PilW (COG3063 Tfp pilus assembly protein PilF); EAT13538.1 (Hypothetical protein); EAT13539.1 (Hypothetical protein); EAT13540.1 (COG0714 MoxR-like ATPases); EAT13100.1 (COG1652 Uncharacterized protein containing LysM domain); EAT12423.1 (Type 4 fimbrial biogenesis protein PilQ); EAT12424.1 (Type 4 fimbrial biogenesis protein PilP); PilO (Type 4 fimbrial biogenesis protein PilO); EAT12426.1 (Type 4 fimbrial biogenesis protein PilN); EAT12427.1 (COG4972 Tfp pilus assembly protein, ATPase PilM)
Type IV pilus, and Type IV pilus assembly: EAT12423.1 (Type 4 fimbrial biogenesis protein PilQ); EAT12424.1 (Type 4 fimbrial biogenesis protein PilP); PilO (Type 4 fimbrial biogenesis protein PilO); EAT12426.1 (Type 4 fimbrial biogenesis protein PilN); EAT12427.1 (COG4972 Tfp pilus assembly protein, ATPase PilM)
Prokaryotic N-terminal methylation motif: EAT11134.1 (COG4968 Tfp pilus assembly protein PilE); EAT11135.1 (COG3419 Tfp pilus assembly protein, tip-associated adhesin PilY1); EAT11138.1 (Pilin like competence factor); PilV (COG4967 Tfp pilus assembly protein PilV); EAT11140.1 (Putative type-4 fimbrial pilin related signal peptide protein)
Mixed, incl. Pilus retraction protein PilT/PilU, and GspF/PilC family: EAT11507.1 (COG4969 Tfp pilus assembly protein, major pilin PilA); PilB (COG2804 Type II secretory pathway, ATPase PulE/Tfp pilus assembly path); EAT11509.1 (COG1459 Type II secretory pathway, component PulF); EAT11510.1 (Type 4 prepilin-like proteins leader peptide processing enzyme); EAT12930.1 (COG5008 Tfp pilus assembly protein, ATPase PilU); EAT12931.1 (COG2805 Tfp pilus assembly protein, pilus retraction ATPase PilT)
Mixed, incl. Domain of unknown function DUF4124, and DNA-binding transcription activator activity: EAT11563.1 (Hypothetical protein); EAT10709.1 (Methyl-accepting chemotaxis protein); EAT11218.1 (COG0784 FOG: CheY-like receiver); EAT13019.1 (Alginate biosynthesis regulatory protein AlgR); EAT13020.1 (Contains a C-terminal ATPase domain)
Mixed, incl. Protein secretion by the type II secretion system, and GspD/PilQ family: EAT13451.1 (Type II secretory pathway, component PulM); EAT13452.1 (Type II secretory pathway, component PulL); GspK (General secretion pathway protein K); EAT13454.1 (General secretion pathway protein J); GspI (General secretion pathway protein I); GspH (Hypothetical protein); GspG (General secretion pathway protein G); GspF (General secretion pathway protein F); GspE (Type II secretory pathway, ATPase PulE/Tfp pilus assembly pathway, ATP); GspN (Hypothetical protein); EAT12021.1 (General secretion pathway protein C); GspD (COG1450 Type II secretory pathway, component PulD); EAT12437.1 (Hypothetical protein); EAT12438.1 (Hypothetical protein); EAT12439.1 (Hypothetical protein); EAT12440.1 (Hypothetical protein); EAT12441.1 (Hypothetical protein); EAT12442.1 (COG2165 Type II secretory pathway, pseudopilin PulG); EAT12443.1 (Hypothetical protein); EAT12444.1 (COG1459 Type II secretory pathway, component PulF); TadA (COG2804 Type II secretory pathway, ATPase PulE/Tfp pilus assembly path); MshL (COG1450 Type II secretory pathway, component PulD); EAT12447.1 (Hypothetical protein); EAT12448.1 (Hypothetical protein); EAT12449.1 (Hypothetical protein); EAT12450.1 (Hypothetical protein)
Mixed, incl. Protein secretion by the type II secretion system, and Domain of unknown function DUF2341: EAT12437.1 (Hypothetical protein); EAT12439.1 (Hypothetical protein); EAT12440.1 (Hypothetical protein); EAT12442.1 (COG2165 Type II secretory pathway, pseudopilin PulG); EAT12443.1 (Hypothetical protein); EAT12444.1 (COG1459 Type II secretory pathway, component PulF); TadA (COG2804 Type II secretory pathway, ATPase PulE/Tfp pilus assembly path); MshL (COG1450 Type II secretory pathway, component PulD); EAT12448.1 (Hypothetical protein); EAT12449.1 (Hypothetical protein); EAT12450.1 (Hypothetical protein)
Mixed, incl. Secretin and TonB N terminus short domain, and Pilus: EAT12443.1 (Hypothetical protein); MshL (COG1450 Type II secretory pathway, component PulD); EAT12448.1 (Hypothetical protein); EAT12449.1 (Hypothetical protein); EAT12450.1 (Hypothetical protein)
RNA biosynthetic process, and Enzyme binding: rpoS (Nonessential primary sigma factor); DnaB (Replicative DNA helicase); EAT10828.1 (ATP-dependent helicase HepA); EAT11209.1 (Hypothetical protein); EAT11234.1 (COG3160 Regulator of sigma D); dinG (ATP-dependent helicase DinG); rpoD (RNA polymerase sigma factor); dnaG (DNA primase); EAT12815.1 (COG0568 DNA-directed RNA polymerase, sigma subunit (sigma70/sigma32)); greA (Transcription elongation factor GreA); dksA (DnaK suppressor protein); rpoA (DNA-directed RNA polymerase alpha subunit); rpoH (RNA polymerase sigma-32 factor RpoH); rpoZ (DNA-directed RNA polymerase omega subunit); rpoC (DNA-directed RNA polymerase beta' subunit); rpoB (DNA-directed RNA polymerase, beta subunit)
Mixed, incl. Type II protein secretion system complex, and NolW-like: EAT13451.1 (Type II secretory pathway, component PulM); EAT13452.1 (Type II secretory pathway, component PulL); GspK (General secretion pathway protein K); EAT13454.1 (General secretion pathway protein J); GspI (General secretion pathway protein I); GspH (Hypothetical protein); GspG (General secretion pathway protein G); GspF (General secretion pathway protein F); GspE (Type II secretory pathway, ATPase PulE/Tfp pilus assembly pathway, ATP); GspN (Hypothetical protein); EAT12021.1 (General secretion pathway protein C); GspD (COG1450 Type II secretory pathway, component PulD)
Type II protein secretion system complex: EAT13451.1 (Type II secretory pathway, component PulM); EAT13452.1 (Type II secretory pathway, component PulL); GspK (General secretion pathway protein K); EAT13454.1 (General secretion pathway protein J); GspI (General secretion pathway protein I); GspG (General secretion pathway protein G)
Mixed, incl. RNA polymerase, and Sigma-70 factor, region 1.2: EAT10828.1 (ATP-dependent helicase HepA); EAT11234.1 (COG3160 Regulator of sigma D); dinG (ATP-dependent helicase DinG); rpoD (RNA polymerase sigma factor); greA (Transcription elongation factor GreA); dksA (DnaK suppressor protein); rpoA (DNA-directed RNA polymerase alpha subunit); rpoH (RNA polymerase sigma-32 factor RpoH); rpoZ (DNA-directed RNA polymerase omega subunit); rpoC (DNA-directed RNA polymerase beta' subunit); rpoB (DNA-directed RNA polymerase, beta subunit)
Mixed, incl. Domain of unknown function DUF4266, and Protein of unknown function DUF3570: EAT10996.1 (apbE family protein); EAT10997.1 (Hypothetical protein); EAT10998.1 (Putative lipoprotein); EAT10999.1 (Thioredoxin family protein); EAT11001.1 (COG3038 Cytochrome B561); EAT11002.1 (Putative transmembrane protein); rdgC (Recombination associated protein); RrtA (COG0705 Uncharacterized membrane protein (homolog of Drosophila rhombo); EAT11813.1 (Hypothetical protein); EAT11918.1 (Hypothetical protein); EAT11919.1 (Hypothetical protein)
Domain of unknown function DUF4266, and Protein of unknown function DUF3570: EAT10996.1 (apbE family protein); EAT10997.1 (Hypothetical protein); EAT10998.1 (Putative lipoprotein); EAT10999.1 (Thioredoxin family protein); EAT11918.1 (Hypothetical protein); EAT11919.1 (Hypothetical protein)
Mixed, incl. LapB, rubredoxin metal binding domain, and Helix-hairpin-helix DNA-binding motif, class 1: EAT13773.1 (COG1555 DNA uptake protein and related DNA-binding proteins); EAT13775.1 (Hypothetical protein); xni (Exonuclease IX); EAT13778.1 (ABC transporter, ATP-binding protein); EAT13779.1 (Hypothetical protein)
RNA polymerase: EAT10828.1 (ATP-dependent helicase HepA); rpoA (DNA-directed RNA polymerase alpha subunit); rpoZ (DNA-directed RNA polymerase omega subunit); rpoC (DNA-directed RNA polymerase beta' subunit); rpoB (DNA-directed RNA polymerase, beta subunit)
Mixed, incl. Peptidoglycan binding, and Glycosyl transferase family 2: EAT12505.1 (COG0535 Predicted Fe-S oxidoreductases); EAT12506.1 (COG0463 Glycosyltransferases involved in cell wall biogenesis); EAT12507.1 (COG3222 Uncharacterized protein conserved in bacteria); EAT13537.1 (Hypothetical protein); EAT13543.1 (COG1286 Uncharacterized membrane protein, required for colicin V produ); EAT13544.1 (COG3147 Uncharacterized protein conserved in bacteria); FolC (COG0285 Folylpolyglutamate synthase); truA (tRNA pseudouridine synthase A); EAT13550.1 (Protein containing tetratricopeptide repeats); EAT13551.1 (Hypothetical protein); EAT13552.1 (Putative transport protein (ABC superfamily, atp_bind))
Peptidoglycan binding, and Toxin metabolic process: EAT13543.1 (COG1286 Uncharacterized membrane protein, required for colicin V produ); EAT13544.1 (COG3147 Uncharacterized protein conserved in bacteria); FolC (COG0285 Folylpolyglutamate synthase); truA (tRNA pseudouridine synthase A); EAT13550.1 (Protein containing tetratricopeptide repeats)
Mixed, incl. Siderophore transmembrane transporter activity, and Protein transport: EAT13218.1 (COG1629 Outer membrane receptor proteins, mostly Fe transport); EAT13313.1 (COG0811 Biopolymer transport proteins); EAT13314.1 (COG0848 Biopolymer transport protein); EAT13410.1 (COG1026 Predicted Zn-dependent peptidases, insulinase-like); EAT13411.1 (Hypothetical protein); EAT13412.1 (TolR); EAT13413.1 (TonB system transport protein ExbB2); EAT13414.1 (TonB system transport protein ExbD2); EAT13415.1 (tonB2 protein); EAT13416.1 (TPR-repeat-containing protein); EAT10935.1 (MotA/TolQ/ExbB proton channel family protein); EAT10936.1 (COG0848 Biopolymer transport protein); EAT10937.1 (Hypothetical protein); EAT10938.1 (COG0810 Periplasmic protein TonB, links inner and outer membranes); EAT10815.1 (COG1629 Outer membrane receptor proteins, mostly Fe transport); EAT10774.1 (COG4206 Outer membrane cobalamin receptor protein); EAT12069.1 (COG1629 Outer membrane receptor proteins, mostly Fe transport); EAT12070.1 (Putative lipoprotein); EAT12071.1 (TonB system biopolymer transport component); EAT12072.1 (TonB system biopolymer transport component); EAT12073.1 (TonB system biopolymer transport component); EAT12074.1 (COG0848 Biopolymer transport protein); EAT12075.1 (Putative TonB2 protein); EAT12076.1 (Putative unknown membrane associated protein); EAT12234.1 (Outer membrane receptor for ferrienterochelin and colicins); ruvC (Holliday junction resolvase); ruvA (Holliday junction DNA helicase motor protein); ruvB (Holliday junction DNA helicase RuvB); YbgC (FcbC protein); tolQ (Biopolymer transport protein); tolR (TolR protein); EAT11750.1 (COG0810 Periplasmic protein TonB, links inner and outer membranes); tolB (Periplasmic component of the Tol biopolymer transport system); pal (Peptidoglycan-associated lipoprotein, putative); cpoB (Hypothetical protein); EAT11416.1 (TonB dependent receptor, putative); EAT11711.1 (Hypothetical protein); EAT11216.1 (COG0810 Periplasmic protein TonB, links inner and outer membranes); EAT11075.1 (COG4771 Outer membrane receptor for ferrienterochelin and colicins); EAT11155.1 (Methyl-accepting chemotaxis domain/unknown domain protein); EAT11156.1 (Outer membrane receptor for ferrienterochelin and colicins); EAT11183.1 (COG4798 Predicted methyltransferase); EAT11598.1 (Formyltetrahydrofolate deformylase); EAT11239.1 (Putative TonB-dependent receptor protein); EAT11241.1 (Predicted periplasmic lipoprotein); EAT11242.1 (Hypothetical protein); EAT13490.1 (COG1629 Outer membrane receptor proteins, mostly Fe transport); EAT13491.1 (Hypothetical protein); EAT13492.1 (Transporter, putative); EAT13493.1 (Cholinephosphate cytidylyltransferase/choline kinase); EAT13786.1 (Hypothetical protein); EAT11933.1 (COG1629 Outer membrane receptor proteins, mostly Fe transport); EAT11020.1 (COG1629 Outer membrane receptor proteins, mostly Fe transport); EAT12999.1 (Hypothetical protein)
Mixed, incl. Siderophore transmembrane transporter activity, and Protein transport: EAT13218.1 (COG1629 Outer membrane receptor proteins, mostly Fe transport); EAT13313.1 (COG0811 Biopolymer transport proteins); EAT13314.1 (COG0848 Biopolymer transport protein); EAT13410.1 (COG1026 Predicted Zn-dependent peptidases, insulinase-like); EAT13411.1 (Hypothetical protein); EAT13412.1 (TolR); EAT13413.1 (TonB system transport protein ExbB2); EAT13414.1 (TonB system transport protein ExbD2); EAT13415.1 (tonB2 protein); EAT13416.1 (TPR-repeat-containing protein); EAT10935.1 (MotA/TolQ/ExbB proton channel family protein); EAT10936.1 (COG0848 Biopolymer transport protein); EAT10937.1 (Hypothetical protein); EAT10938.1 (COG0810 Periplasmic protein TonB, links inner and outer membranes); EAT10815.1 (COG1629 Outer membrane receptor proteins, mostly Fe transport); EAT10774.1 (COG4206 Outer membrane cobalamin receptor protein); EAT12069.1 (COG1629 Outer membrane receptor proteins, mostly Fe transport); EAT12070.1 (Putative lipoprotein); EAT12071.1 (TonB system biopolymer transport component); EAT12072.1 (TonB system biopolymer transport component); EAT12073.1 (TonB system biopolymer transport component); EAT12074.1 (COG0848 Biopolymer transport protein); EAT12075.1 (Putative TonB2 protein); EAT12076.1 (Putative unknown membrane associated protein); ruvC (Holliday junction resolvase); ruvA (Holliday junction DNA helicase motor protein); ruvB (Holliday junction DNA helicase RuvB); YbgC (FcbC protein); tolQ (Biopolymer transport protein); tolR (TolR protein); EAT11750.1 (COG0810 Periplasmic protein TonB, links inner and outer membranes); tolB (Periplasmic component of the Tol biopolymer transport system); pal (Peptidoglycan-associated lipoprotein, putative); cpoB (Hypothetical protein); EAT11416.1 (TonB dependent receptor, putative); EAT11711.1 (Hypothetical protein); EAT11216.1 (COG0810 Periplasmic protein TonB, links inner and outer membranes); EAT11183.1 (COG4798 Predicted methyltransferase); EAT11598.1 (Formyltetrahydrofolate deformylase); EAT13490.1 (COG1629 Outer membrane receptor proteins, mostly Fe transport); EAT13491.1 (Hypothetical protein); EAT13492.1 (Transporter, putative); EAT13493.1 (Cholinephosphate cytidylyltransferase/choline kinase); EAT13786.1 (Hypothetical protein); EAT11933.1 (COG1629 Outer membrane receptor proteins, mostly Fe transport); EAT11020.1 (COG1629 Outer membrane receptor proteins, mostly Fe transport); EAT12999.1 (Hypothetical protein)
Mixed, incl. Siderophore transmembrane transporter activity, and Protein transport: EAT13218.1 (COG1629 Outer membrane receptor proteins, mostly Fe transport); EAT13313.1 (COG0811 Biopolymer transport proteins); EAT13314.1 (COG0848 Biopolymer transport protein); EAT13410.1 (COG1026 Predicted Zn-dependent peptidases, insulinase-like); EAT13411.1 (Hypothetical protein); EAT13412.1 (TolR); EAT13413.1 (TonB system transport protein ExbB2); EAT13414.1 (TonB system transport protein ExbD2); EAT13415.1 (tonB2 protein); EAT13416.1 (TPR-repeat-containing protein); EAT10935.1 (MotA/TolQ/ExbB proton channel family protein); EAT10936.1 (COG0848 Biopolymer transport protein); EAT10937.1 (Hypothetical protein); EAT10938.1 (COG0810 Periplasmic protein TonB, links inner and outer membranes); EAT10815.1 (COG1629 Outer membrane receptor proteins, mostly Fe transport); EAT10774.1 (COG4206 Outer membrane cobalamin receptor protein); EAT12069.1 (COG1629 Outer membrane receptor proteins, mostly Fe transport); EAT12070.1 (Putative lipoprotein); EAT12071.1 (TonB system biopolymer transport component); EAT12072.1 (TonB system biopolymer transport component); EAT12073.1 (TonB system biopolymer transport component); EAT12074.1 (COG0848 Biopolymer transport protein); EAT12075.1 (Putative TonB2 protein); EAT12076.1 (Putative unknown membrane associated protein); EAT11416.1 (TonB dependent receptor, putative); EAT11711.1 (Hypothetical protein); EAT11216.1 (COG0810 Periplasmic protein TonB, links inner and outer membranes); EAT11183.1 (COG4798 Predicted methyltransferase); EAT11598.1 (Formyltetrahydrofolate deformylase); EAT13490.1 (COG1629 Outer membrane receptor proteins, mostly Fe transport); EAT13491.1 (Hypothetical protein); EAT13492.1 (Transporter, putative); EAT13493.1 (Cholinephosphate cytidylyltransferase/choline kinase); EAT13786.1 (Hypothetical protein); EAT11933.1 (COG1629 Outer membrane receptor proteins, mostly Fe transport); EAT11020.1 (COG1629 Outer membrane receptor proteins, mostly Fe transport); EAT12999.1 (Hypothetical protein)
Mixed, incl. Protein transport, and Protein of unknown function (DUF3450): EAT13410.1 (COG1026 Predicted Zn-dependent peptidases, insulinase-like); EAT13411.1 (Hypothetical protein); EAT13412.1 (TolR); EAT13413.1 (TonB system transport protein ExbB2); EAT13414.1 (TonB system transport protein ExbD2); EAT13415.1 (tonB2 protein); EAT13416.1 (TPR-repeat-containing protein); EAT12069.1 (COG1629 Outer membrane receptor proteins, mostly Fe transport); EAT12070.1 (Putative lipoprotein); EAT12071.1 (TonB system biopolymer transport component); EAT12072.1 (TonB system biopolymer transport component); EAT12073.1 (TonB system biopolymer transport component); EAT12074.1 (COG0848 Biopolymer transport protein); EAT12075.1 (Putative TonB2 protein); EAT12076.1 (Putative unknown membrane associated protein); EAT11711.1 (Hypothetical protein); EAT11183.1 (COG4798 Predicted methyltransferase); EAT13490.1 (COG1629 Outer membrane receptor proteins, mostly Fe transport); EAT13491.1 (Hypothetical protein); EAT13492.1 (Transporter, putative); EAT13493.1 (Cholinephosphate cytidylyltransferase/choline kinase)
Protein transport, and Protein of unknown function (DUF3450): EAT13410.1 (COG1026 Predicted Zn-dependent peptidases, insulinase-like); EAT13411.1 (Hypothetical protein); EAT13412.1 (TolR); EAT13413.1 (TonB system transport protein ExbB2); EAT13414.1 (TonB system transport protein ExbD2); EAT13415.1 (tonB2 protein); EAT13416.1 (TPR-repeat-containing protein); EAT12069.1 (COG1629 Outer membrane receptor proteins, mostly Fe transport); EAT12070.1 (Putative lipoprotein); EAT12071.1 (TonB system biopolymer transport component); EAT12072.1 (TonB system biopolymer transport component); EAT12073.1 (TonB system biopolymer transport component); EAT12074.1 (COG0848 Biopolymer transport protein); EAT12075.1 (Putative TonB2 protein); EAT12076.1 (Putative unknown membrane associated protein)
Mixed, incl. Gram-negative bacterial TonB protein, and Protein of unknown function (DUF3450): EAT12071.1 (TonB system biopolymer transport component); EAT12072.1 (TonB system biopolymer transport component); EAT12073.1 (TonB system biopolymer transport component); EAT12074.1 (COG0848 Biopolymer transport protein); EAT12075.1 (Putative TonB2 protein); EAT12076.1 (Putative unknown membrane associated protein)
Mixed, incl. Gram-negative bacterial TonB protein, and Protein of unknown function (DUF3450): EAT13411.1 (Hypothetical protein); EAT13412.1 (TolR); EAT13413.1 (TonB system transport protein ExbB2); EAT13414.1 (TonB system transport protein ExbD2); EAT13415.1 (tonB2 protein); EAT13416.1 (TPR-repeat-containing protein)
Mixed, incl. Nucleoside transmembrane transporter activity, and Choline/ethanolamine kinase: EAT11711.1 (Hypothetical protein); EAT11183.1 (COG4798 Predicted methyltransferase); EAT13490.1 (COG1629 Outer membrane receptor proteins, mostly Fe transport); EAT13491.1 (Hypothetical protein); EAT13492.1 (Transporter, putative); EAT13493.1 (Cholinephosphate cytidylyltransferase/choline kinase)
Siderophore transmembrane transporter activity, and Biopolymer transport protein ExbD/TolR: EAT13218.1 (COG1629 Outer membrane receptor proteins, mostly Fe transport); EAT13313.1 (COG0811 Biopolymer transport proteins); EAT13314.1 (COG0848 Biopolymer transport protein); EAT10935.1 (MotA/TolQ/ExbB proton channel family protein); EAT10936.1 (COG0848 Biopolymer transport protein); EAT10937.1 (Hypothetical protein); EAT10938.1 (COG0810 Periplasmic protein TonB, links inner and outer membranes); EAT10815.1 (COG1629 Outer membrane receptor proteins, mostly Fe transport); EAT10774.1 (COG4206 Outer membrane cobalamin receptor protein); EAT11416.1 (TonB dependent receptor, putative); EAT11216.1 (COG0810 Periplasmic protein TonB, links inner and outer membranes); EAT11598.1 (Formyltetrahydrofolate deformylase); EAT13786.1 (Hypothetical protein); EAT11933.1 (COG1629 Outer membrane receptor proteins, mostly Fe transport); EAT11020.1 (COG1629 Outer membrane receptor proteins, mostly Fe transport); EAT12999.1 (Hypothetical protein)
Biopolymer transport protein ExbD/TolR, and TonB, C-terminal: EAT13313.1 (COG0811 Biopolymer transport proteins); EAT13314.1 (COG0848 Biopolymer transport protein); EAT10935.1 (MotA/TolQ/ExbB proton channel family protein); EAT10936.1 (COG0848 Biopolymer transport protein); EAT10937.1 (Hypothetical protein); EAT10938.1 (COG0810 Periplasmic protein TonB, links inner and outer membranes); EAT11416.1 (TonB dependent receptor, putative); EAT11216.1 (COG0810 Periplasmic protein TonB, links inner and outer membranes)
Iron ion transmembrane transport: EAT13218.1 (COG1629 Outer membrane receptor proteins, mostly Fe transport); EAT10815.1 (COG1629 Outer membrane receptor proteins, mostly Fe transport); EAT11598.1 (Formyltetrahydrofolate deformylase); EAT11933.1 (COG1629 Outer membrane receptor proteins, mostly Fe transport); EAT11020.1 (COG1629 Outer membrane receptor proteins, mostly Fe transport)
